Prephenate biosynthesis in Gomphillus americanus

Class: Metabolic intermediate biosynthesis. Proteins placed by automatic annotation (unreviewed entries).

Sub-pathway: prephenate from chorismate
Step 1 of 1: chorismate mutase (EC 5.4.99.5). Genes: GOMPHAMPRED_000459 (A0A8H3I1I2)
  chorismate = prephenate [RHEA:13897]
